16S rRNA modification in Sideroxydans lithotrophicus ES-1

Genome GCF_000025705.1 (Betaproteobacteria); 11 of 16 orthologous groups present.

- RsmA, 16S rRNA A1518 and A1519 N6-dimethyltransferase RsmA/KsgA/DIM1 (COG0030; EC 2.1.1.182): SLIT_RS00220 (WP_150102905.1, 257 aa)
- RsmB, 16S rRNA C967 or C1407 C5-methylase, RsmB/RsmF family (COG0144; EC 2.1.1.176): SLIT_RS00055 (WP_013028151.1, 424 aa), SLIT_RS04685 (WP_013029075.1, 423 aa)
- RsmD, 16S rRNA G966 N2-methylase RsmD (COG0742; EC 2.1.1.171): SLIT_RS11830 (WP_013030491.1, 179 aa)
- RsmE, 16S rRNA U1498 N3-methylase RsmE (COG1385; EC 2.1.1.193): SLIT_RS14685 (WP_013031065.1, 245 aa)
- RsmG, 16S rRNA G527 N7-methylase RsmG (COG0357; EC 2.1.1.170): SLIT_RS14920 (WP_013031112.1, 207 aa)
- RmsH, 16S rRNA C1402 N4-methylase RsmH (COG0275; EC 2.1.1.199): SLIT_RS13615 (WP_013030850.1, 308 aa)
- RsmI, 16S rRNA C1402 (ribose-2'-O) methylase RsmI (COG0313; EC 2.1.1.198): SLIT_RS14775 (WP_013031083.1, 289 aa)
- RimM, 16S rRNA maturation factor RimM (COG0806): SLIT_RS13675 (WP_041420901.1, 172 aa)
- RsuA, 16S rRNA U516 or 23S rRNA U2605 pseudouridylate synthase RsuA (COG1187; EC 5.4.99.19): SLIT_RS02300 (WP_013028603.1, 243 aa), SLIT_RS04840 (WP_013029105.1, 180 aa), SLIT_RS06225 (WP_013029385.1, 241 aa), SLIT_RS06315 (WP_013029403.1, 280 aa), SLIT_RS14105 (WP_013030945.1, 272 aa)
- YbeY, 16S rRNA maturation RNase YbeY (COG0319): SLIT_RS02285 (WP_041420736.1, 148 aa)
- RlmE, 16S rRNA U1369 methylase RlmE/FtsJ (COG0293): SLIT_RS05295 (WP_013029196.1, 206 aa)
Not found in this genome: RsmC (COG2813), IMP4 (COG2136), Nop10 (COG2260), Tsr3 (COG2042), GAR1 (COG3277)
